Organism: Lupinus albus
Source: MapMan bin assignment (PLAZA 5.0)

Genes assigned to this bin (1):
- Lalb_Chr07g0188661

MapMan bin: Cell cycle organisation > DNA replication > preinitiation > MCM replicative DNA helicase complex > component MCM3
Identifier: 13.2.1.2.2
Parent bin: Cell cycle organisation > DNA replication > preinitiation > MCM replicative DNA helicase complex
